Pathway: One carbon pool by folate - Paenibacillus lautus
KEGG pathway plw00670
Organism: Paenibacillus lautus (Prokaryotes > Bacteria > Bacilli > Paenibacillus)
The steps and any description are KEGG's general ones. This genome's genes are matched to them by orthology.
Class: Metabolism > Metabolism of cofactors and vitamins

C1-unit interconversion, prokaryotes (module M00140, partly present):
1) Tetrahydrofolate <=> 5,10-Methylenetetrahydrofolate. 5,10-Methylenetetrahydrofolate + Glycine + H2O <=> Tetrahydrofolate + L-Serine (R00945, EC 2.1.2.1). Catalysed by glycine hydroxymethyltransferase: D5F53_00265.
2) 5,10-Methylenetetrahydrofolate <=> 5,10-Methenyltetrahydrofolate. 5,10-Methylenetetrahydrofolate + NADP+ <=> 5,10-Methenyltetrahydrofolate + NADPH (R01220, EC 1.5.1.5). Catalysed by methylenetetrahydrofolate dehydrogenase (NADP+) / methenyltetrahydrofolate cyclohydrolase: D5F53_10905, folD (D5F53_19120).
3) 5,10-Methenyltetrahydrofolate <=> 10-Formyltetrahydrofolate. 5,10-Methenyltetrahydrofolate + H2O <=> 10-Formyltetrahydrofolate + H+ (R01655, EC 3.5.4.9). Catalysed by methylenetetrahydrofolate dehydrogenase (NADP+) / methenyltetrahydrofolate cyclohydrolase: D5F53_10905, folD.
4) 10-Formyltetrahydrofolate <=> Tetrahydrofolate. Reaction R00943. No gene is listed for this step.

Methionine degradation (module M00035, partly present):
1) L-Methionine => S-Adenosyl-L-methionine. Orthophosphate + Diphosphate + S-Adenosyl-L-methionine <=> ATP + L-Methionine + H2O (R00177, EC 2.5.1.6). Catalysed by S-adenosylmethionine synthetase: D5F53_00440.
2) S-Adenosyl-L-methionine => S-Adenosyl-L-homocysteine. Reaction R04858. No gene is listed for this step.
3) S-Adenosyl-L-homocysteine => L-Homocysteine. S-Adenosyl-L-homocysteine + H2O <=> Adenosine + L-Homocysteine (R00192, EC 3.13.2.1). Catalysed by adenosylhomocysteinase: D5F53_20615.
4) L-Serine + L-Homocysteine => L-Cystathionine. Reaction R01290. No gene is listed for this step.

Further reactions:
* 5-Methyltetrahydrofolate <=> Tetrahydrofolate. 5-Methyltetrahydrofolate + L-Homocysteine <=> Tetrahydrofolate + L-Methionine (R00946, EC 2.1.1.13). Catalysed by 5-methyltetrahydrofolate--homocysteine methyltransferase: metH (D5F53_17780); methionine synthase / methylenetetrahydrofolate reductase (NADH): D5F53_19950.
* Tetrahydrofolate <=> 5,10-Methylenetetrahydrofolate. [Protein]-S8-aminomethyldihydrolipoyllysine + Tetrahydrofolate <=> Dihydrolipoylprotein + 5,10-Methylenetetrahydrofolate + Ammonia (R04125, EC 2.1.2.10). Catalysed by glycine cleavage system T protein (aminomethyltransferase): gcvT (D5F53_12005).
* 5,10-Methylenetetrahydrofolate <=> Dihydrofolate. dUMP + 5,10-Methylenetetrahydrofolate <=> Dihydrofolate + dTMP (R02101, EC 2.1.1.45). Catalysed by thymidylate synthase: D5F53_17615.
* Dihydrofolate <=> Tetrahydrofolate. Tetrahydrofolate + NAD+ <=> Dihydrofolate + NADH + H+ (R00936, EC 1.5.1.3). Catalysed by dihydrofolate reductase: D5F53_17610.
* Dihydrofolate <=> Tetrahydrofolate. Tetrahydrofolate + NADP+ <=> Dihydrofolate + NADPH + H+ (R00939, EC 1.5.1.3). Catalysed by dihydrofolate reductase: D5F53_17610.
* 5,10-Methylenetetrahydrofolate => 5-Methyltetrahydrofolate. 5-Methyltetrahydrofolate + NAD+ <=> 5,10-Methylenetetrahydrofolate + NADH + H+ (R07168, EC 1.5.1.54). Catalysed by methionine synthase / methylenetetrahydrofolate reductase (NADH): D5F53_19950.
* 5,10-Methenyltetrahydrofolate => Folinic acid. Folinic acid <=> 5,10-Methenyltetrahydrofolate + H2O (R02300, EC 2.1.2.10). Catalysed by glycine cleavage system T protein (aminomethyltransferase): gcvT.
* Folinic acid => 5,10-Methenyltetrahydrofolate. ATP + Folinic acid + H+ <=> ADP + Orthophosphate + 5,10-Methenyltetrahydrofolate (R02301, EC 6.3.3.2). Catalysed by 5-formyltetrahydrofolate cyclo-ligase: D5F53_03460.
* 5,10-Methenyltetrahydrofolate => Tetrahydrofolate. 5'-Phosphoribosylglycinamide + 5,10-Methenyltetrahydrofolate + H2O <=> 5'-Phosphoribosyl-N-formylglycinamide + Tetrahydrofolate (R04326, EC 2.1.2.2). Catalysed by phosphoribosylglycinamide formyltransferase 1: purN (D5F53_24850).
* 10-Formyltetrahydrofolate => Tetrahydrofolate. 10-Formyltetrahydrofolate + H2O <=> Formate + Tetrahydrofolate (R00944, EC 3.5.1.10). Catalysed by formyltetrahydrofolate deformylase: purU (D5F53_03890).
* 10-Formyltetrahydrofolate <=> Tetrahydrofolate. 10-Formyltetrahydrofolate + 5'-Phosphoribosylglycinamide <=> Tetrahydrofolate + 5'-Phosphoribosyl-N-formylglycinamide (R04325, EC 2.1.2.2). Catalysed by phosphoribosylglycinamide formyltransferase 1: purN.
* 10-Formyltetrahydrofolate <=> Tetrahydrofolate. 10-Formyltetrahydrofolate + 1-(5'-Phosphoribosyl)-5-amino-4-imidazolecarboxamide <=> Tetrahydrofolate + 1-(5'-Phosphoribosyl)-5-formamido-4-imidazolecarboxamide (R04560, EC 2.1.2.3). Catalysed by phosphoribosylaminoimidazolecarboxamide formyltransferase / IMP cyclohydrolase: purH (D5F53_24845).
* Folate => Tetrahydrofolate. Tetrahydrofolate + 2 NAD+ <=> Folate + 2 NADH + 2 H+ (R00937, EC 1.5.1.3). Catalysed by dihydrofolate reductase: D5F53_17610.
* Folate => Tetrahydrofolate. Tetrahydrofolate + 2 NADP+ <=> Folate + 2 NADPH + 2 H+ (R00940, EC 1.5.1.3). Catalysed by dihydrofolate reductase: D5F53_17610.
* Folate <=> Dihydrofolate. Dihydrofolate + NAD+ <=> Folate + NADH + H+ (R02235, EC 1.5.1.3). Catalysed by dihydrofolate reductase: D5F53_17610.
* Folate <=> Dihydrofolate. Dihydrofolate + NADP+ <=> Folate + NADPH + H+ (R02236, EC 1.5.1.3). Catalysed by dihydrofolate reductase: D5F53_17610.

Other genes on the map:
* D5F53_12000: aminomethyl-transferring glycine dehydrogenase subunit GcvPA [K00282; EC 1.4.4.2]
* D5F53_11995: glycine dehydrogenase subunit 2 [K00283; EC 1.4.4.2]
* lpdA (D5F53_17620): dihydrolipoyl dehydrogenase [K00382; EC 1.8.1.4]
* lpdA (D5F53_19025): dihydrolipoyl dehydrogenase [K00382; EC 1.8.1.4]
* lpdA (D5F53_33060): dihydrolipoyl dehydrogenase [K00382; EC 1.8.1.4]
* gcvH (D5F53_12010): glycine cleavage system protein GcvH [K02437]

Modules complete in this genome:
* Glycine cleavage system (M00621)
